Leukotriene metabolism in Seriola lalandi dorsalis (part 2 of 2)
Subsystem of 1841481 (GEMsforTrophicLevels), a genome-scale metabolic model of Seriola lalandi dorsalis. It holds 169 reactions and 184 genes.

84. HMR_1152
   5-oxo-6-trans-LTB4 + H+ + NADPH <-> 6,7-dihydro-5-oxo-LTB4 + NADP+  (peroxisome)
   Genes: ENSSLDG00000000503 or cyp4t8 or cyp4f3 or ENSSLDG00000004743 or cyp19a1a or cyp1a or LOC111666923 or cyp1b1 or LOC111663301 or LOC111663275 or cyp2u1 or LOC111645298

85. HMR_1156, EC 1.14.14.1
   6,7-dihydro-5-oxo-LTB4 + H+ + NADPH <-> 6,7-dihydro-LTB4 + NADP+  (peroxisome)
   Genes: ENSSLDG00000000503 or cyp4t8 or cyp4f3 or ENSSLDG00000004743 or cyp19a1a or cyp1a or LOC111666923 or cyp1b1 or LOC111663301 or LOC111663275 or cyp2u1 or LOC111645298
   Evidence: PMID 9694844

86. HMR_1160, EC 6.2.1.3
   5-oxo-12(R)-hydroxy-eicosa-(8E,10E,14Z)-trienoyl-CoA + AMP + PPi <-> 6,7-dihydro-5-oxo-LTB4 + ATP + CoA  (peroxisome)
   Genes: LOC111653979 or ENSSLDG00000001564 or LOC111651836 or ENSSLDG00000003461 or acsl1a or acsbg2 or acsl5 or acsl3b or LOC111667608 or acsl4a or acsbg1
   Evidence: PMID 9784915

87. HMR_1161, EC 1.3.3.6
   5-oxo-12(R)-hydroxy-eicosa-(8E,10E,14Z)-trienoyl-CoA + O2 -> 5-oxo-12(R)-hydroxy-eicosa-(2E,8E,10E,14Z)-tetraenoyl-CoA + H2O2  (mitochondria)
   Genes: acox1 or acox3
   Evidence: PMID 7649996

88. HMR_1163, EC 4.2.1.17
   5-oxo-12(R)-hydroxy-eicosa-(2E,8E,10E,14Z)-tetraenoyl-CoA + H2O -> 3(S),12(R)-dihydroxy-5-oxo-eicosa-(8E,10E,14Z)-trienoyl-CoA  (mitochondria)
   Genes: (ENSSLDG00000001555 or echs1) and ehhadh and hadhab
   Evidence: PMID 7649996

89. HMR_1165, EC 1.1.1.35, 1.1.1.211
   3(S),12(R)-dihydroxy-5-oxo-eicosa-(8E,10E,14Z)-trienoyl-CoA + NAD+ -> 3,5-dioxo-12(R)-hydroxy-eicosa-(8E,10E,14Z)-trienoyl-CoA + H+ + NADH  (mitochondria)
   Genes: hsd17b10 and hadhab and hadh
   Evidence: PMID 7649996

90. HMR_1167, EC 2.3.1.16, 1.1.1.211
   3,5-dioxo-12(R)-hydroxy-eicosa-(8E,10E,14Z)-trienoyl-CoA + CoA -> 3-oxo-10(R)-hydroxy-octadeca-(6E,8E,12Z)-trienoyl-CoA + acetyl-CoA  (mitochondria)
   Genes: acaa2 and hadhb and hadhab
   Evidence: PMID 7649996

91. HMR_1170, EC 3.1.2.2
   3-oxo-10(R)-hydroxy-octadeca-(6E,8E,12Z)-trienoyl-CoA + H2O -> 3-oxo-10(R)-hydroxy-octadeca-(6E,8E,12Z)-trienoate + CoA + H+  (mitochondria)
   Genes: LOC111668437 or LOC111668423 or acot20 or acot7
   Evidence: PMID 11673457

92. HMR_1162, EC 1.3.3.6
   5-oxo-12(R)-hydroxy-eicosa-(8E,10E,14Z)-trienoyl-CoA + O2 -> 5-oxo-12(R)-hydroxy-eicosa-(2E,8E,10E,14Z)-tetraenoyl-CoA + H2O2  (peroxisome)
   Genes: acox1 or acox3
   Evidence: PMID 7649996

93. HMR_1164, EC 4.2.1.17
   5-oxo-12(R)-hydroxy-eicosa-(2E,8E,10E,14Z)-tetraenoyl-CoA + H2O -> 3(S),12(R)-dihydroxy-5-oxo-eicosa-(8E,10E,14Z)-trienoyl-CoA  (peroxisome)
   Genes: (LOC111650806 or ENSSLDG00000018032) and ehhadh and eci1 and hadhab
   Evidence: PMID 7649996

94. HMR_1166, EC 1.1.1.35, 1.1.1.211
   3(S),12(R)-dihydroxy-5-oxo-eicosa-(8E,10E,14Z)-trienoyl-CoA + NAD+ -> 3,5-dioxo-12(R)-hydroxy-eicosa-(8E,10E,14Z)-trienoyl-CoA + H+ + NADH  (peroxisome)
   Genes: acaa1 and ehhadh and hsd17b4
   Evidence: PMID 7649996

95. HMR_1168, EC 2.3.1.16
   3,5-dioxo-12(R)-hydroxy-eicosa-(8E,10E,14Z)-trienoyl-CoA + CoA -> 3-oxo-10(R)-hydroxy-octadeca-(6E,8E,12Z)-trienoyl-CoA + acetyl-CoA  (peroxisome)
   Genes: (LOC111649424 or LOC111670018) and acaa1
   Evidence: PMID 7649996

96. HMR_1171, EC 3.1.2.2
   3-oxo-10(R)-hydroxy-octadeca-(6E,8E,12Z)-trienoyl-CoA + H2O -> 3-oxo-10(R)-hydroxy-octadeca-(6E,8E,12Z)-trienoate + CoA + H+  (peroxisome)
   Genes: LOC111668437 or LOC111668423 or acot20 or acot7
   Evidence: PMID 11673457

97. HMR_1186
   5-oxo-(6E)-12-epi-LTB4 <-> 5-oxo-12-HETE  (cytosol)
   Evidence: PMID 1326548, 7929234

98. HMR_1190, EC 1.1.1.184
   5-oxo-(6E)-12-epi-LTB4 + H+ + NADPH <-> 6-trans-12-epi-LTB4 + NADP+  (cytosol)
   Genes: LOC111647765 or dhrs4 or cbr1 or LOC111655724 or LOC111668680 or LOC111661991 or LOC111663062
   Evidence: PMID 9694844

99. HMR_1191, EC 1.1.1.184
   5-oxo-(6E)-12-epi-LTB4 + H+ + NADPH <-> 6-trans-12-epi-LTB4 + NADP+  (mitochondria)
   Genes: LOC111647765 or dhrs4 or cbr1 or LOC111655724 or LOC111668680 or LOC111661991 or LOC111663062
   Evidence: PMID 9694844

100. HMR_1192, EC 1.1.1.184
   5-oxo-(6E)-12-epi-LTB4 + H+ + NADPH <-> 6-trans-12-epi-LTB4 + NADP+  (peroxisome)
   Genes: LOC111647765 or dhrs4 or cbr1 or LOC111655724 or LOC111668680 or LOC111661991 or LOC111663062
   Evidence: PMID 9694844

101. HMR_1193, EC 1.14.14.1
   5-oxo-(6E)-12-epi-LTB4 + H+ + NADPH <-> 6,7-dihydro-5-oxo-12-epi-LTB4 + NADP+  (cytosol)
   Genes: ENSSLDG00000000503 or cyp4t8 or cyp4f3 or ENSSLDG00000004743 or cyp19a1a or cyp1a or LOC111666923 or cyp1b1 or LOC111663301 or LOC111663275 or cyp2u1 or LOC111645298
   Evidence: PMID 9694844

102. HMR_1197
   6,7-dihydro-12-epi-LTB4 + NADP+ <-> 6,7-dihydro-5-oxo-12-epi-LTB4 + H+ + NADPH  (cytosol)

103. HMR_1200, EC 6.2.1.3
   5-oxo-12(S)-hydroxy-eicosa-(8E,10E,14Z)-trienoyl-CoA + AMP + PPi <-> 6,7-dihydro-5-oxo-12-epi-LTB4 + ATP + CoA  (cytosol)
   Genes: LOC111653979 or ENSSLDG00000001564 or LOC111651836 or ENSSLDG00000003461 or acsl1a or acsbg2 or acsl5 or acsl3b or LOC111667608 or acsl4a or acsbg1
   Evidence: PMID 9784915

104. HMR_1194, EC 1.14.14.1
   5-oxo-(6E)-12-epi-LTB4 + H+ + NADPH <-> 6,7-dihydro-5-oxo-12-epi-LTB4 + NADP+  (mitochondria)
   Genes: ENSSLDG00000000503 or cyp4t8 or cyp4f3 or ENSSLDG00000004743 or cyp19a1a or cyp1a or LOC111666923 or cyp1b1 or LOC111663301 or LOC111663275 or cyp2u1 or LOC111645298
   Evidence: PMID 9694844

105. HMR_1198
   6,7-dihydro-12-epi-LTB4 + NADP+ <-> 6,7-dihydro-5-oxo-12-epi-LTB4 + H+ + NADPH  (mitochondria)

106. HMR_1201, EC 6.2.1.3
   5-oxo-12(S)-hydroxy-eicosa-(8E,10E,14Z)-trienoyl-CoA + AMP + PPi <-> 6,7-dihydro-5-oxo-12-epi-LTB4 + ATP + CoA  (mitochondria)
   Genes: LOC111653979 or ENSSLDG00000001564 or LOC111651836 or ENSSLDG00000003461 or acsl1a or acsbg2 or acsl5 or acsl3b or LOC111667608 or acsl4a or acsbg1
   Evidence: PMID 9784915

107. HMR_1195, EC 1.14.14.1
   5-oxo-(6E)-12-epi-LTB4 + H+ + NADPH <-> 6,7-dihydro-5-oxo-12-epi-LTB4 + NADP+  (endoplasmic reticulum)
   Genes: ENSSLDG00000000503 or cyp4t8 or cyp4f3 or ENSSLDG00000004743 or cyp19a1a or cyp1a or LOC111666923 or cyp1b1 or LOC111663301 or LOC111663275 or cyp2u1 or LOC111645298
   Evidence: PMID 9694844

108. HMR_1202, EC 6.2.1.3
   5-oxo-12(S)-hydroxy-eicosa-(8E,10E,14Z)-trienoyl-CoA + AMP + PPi <-> 6,7-dihydro-5-oxo-12-epi-LTB4 + ATP + CoA  (endoplasmic reticulum)
   Genes: LOC111653979 or ENSSLDG00000001564 or LOC111651836 or ENSSLDG00000003461 or acsl1a or acsbg2 or acsl5 or acsl3b or LOC111667608 or acsl4a or acsbg1
   Evidence: PMID 9784915

109. HMR_1196, EC 1.14.14.1
   5-oxo-(6E)-12-epi-LTB4 + H+ + NADPH <-> 6,7-dihydro-5-oxo-12-epi-LTB4 + NADP+  (peroxisome)
   Genes: ENSSLDG00000000503 or cyp4t8 or cyp4f3 or ENSSLDG00000004743 or cyp19a1a or cyp1a or LOC111666923 or cyp1b1 or LOC111663301 or LOC111663275 or cyp2u1 or LOC111645298
   Evidence: PMID 9694844

110. HMR_1199
   6,7-dihydro-12-epi-LTB4 + NADP+ <-> 6,7-dihydro-5-oxo-12-epi-LTB4 + H+ + NADPH  (peroxisome)

111. HMR_1203, EC 6.2.1.3
   5-oxo-12(S)-hydroxy-eicosa-(8E,10E,14Z)-trienoyl-CoA + AMP + PPi <-> 6,7-dihydro-5-oxo-12-epi-LTB4 + ATP + CoA  (peroxisome)
   Genes: LOC111653979 or ENSSLDG00000001564 or LOC111651836 or ENSSLDG00000003461 or acsl1a or acsbg2 or acsl5 or acsl3b or LOC111667608 or acsl4a or acsbg1
   Evidence: PMID 9784915

112. HMR_1204, EC 1.3.3.6
   5-oxo-12(S)-hydroxy-eicosa-(8E,10E,14Z)-trienoyl-CoA + O2 -> 5-oxo-12(S)-hydroxy-eicosa-(2E,8E,10E,14Z)-tetraenoyl-CoA + H2O2  (mitochondria)
   Genes: acox1 or acox3
   Evidence: PMID 7649996

113. HMR_1206, EC 4.2.1.17
   5-oxo-12(S)-hydroxy-eicosa-(2E,8E,10E,14Z)-tetraenoyl-CoA + H2O -> 3(S),12(S)-dihydroxy-5-oxo-eicosa-(8E,10E,14Z)-trienoyl-CoA  (mitochondria)
   Genes: (ENSSLDG00000001555 or echs1) and ehhadh and hadhab
   Evidence: PMID 7649996

114. HMR_1208, EC 1.1.1.35, 1.1.1.211
   3(S),12(S)-dihydroxy-5-oxo-eicosa-(8E,10E,14Z)-trienoyl-CoA + NAD+ -> 3,5-dioxo-12(S)-hydroxy-eicosa-(8E,10E,14Z)-trienoyl-CoA + H+ + NADH  (mitochondria)
   Genes: hsd17b10 and hadhab and hadh
   Evidence: PMID 7649996

115. HMR_1210, EC 2.3.1.16, 1.1.1.211
   3,5-dioxo-12(S)-hydroxy-eicosa-(8E,10E,14Z)-trienoyl-CoA + CoA -> 3-oxo-10(S)-hydroxy-octadeca-(6E,8E,12Z)-trienoyl-CoA + acetyl-CoA  (mitochondria)
   Genes: acaa2 and hadhb and hadhab
   Evidence: PMID 7649996

116. HMR_1212, EC 3.1.2.2
   3-oxo-10(S)-hydroxy-octadeca-(6E,8E,12Z)-trienoyl-CoA + H2O -> 3-oxo-10(S)-hydroxy-octadeca-(6E,8E,12Z)-trienoate + CoA + H+  (mitochondria)
   Genes: LOC111668437 or LOC111668423 or acot20 or acot7
   Evidence: PMID 11673457

117. HMR_1205, EC 1.3.3.6
   5-oxo-12(S)-hydroxy-eicosa-(8E,10E,14Z)-trienoyl-CoA + O2 -> 5-oxo-12(S)-hydroxy-eicosa-(2E,8E,10E,14Z)-tetraenoyl-CoA + H2O2  (peroxisome)
   Genes: acox1 or acox3
   Evidence: PMID 7649996

118. HMR_1207, EC 4.2.1.17
   5-oxo-12(S)-hydroxy-eicosa-(2E,8E,10E,14Z)-tetraenoyl-CoA + H2O -> 3(S),12(S)-dihydroxy-5-oxo-eicosa-(8E,10E,14Z)-trienoyl-CoA  (peroxisome)
   Genes: (LOC111650806 or ENSSLDG00000018032) and ehhadh and eci1 and hadhab
   Evidence: PMID 7649996

119. HMR_1209, EC 1.1.1.35, 1.1.1.211
   3(S),12(S)-dihydroxy-5-oxo-eicosa-(8E,10E,14Z)-trienoyl-CoA + NAD+ -> 3,5-dioxo-12(S)-hydroxy-eicosa-(8E,10E,14Z)-trienoyl-CoA + H+ + NADH  (peroxisome)
   Genes: acaa1 and ehhadh and hsd17b4
   Evidence: PMID 7649996

120. HMR_1211, EC 2.3.1.16
   3,5-dioxo-12(S)-hydroxy-eicosa-(8E,10E,14Z)-trienoyl-CoA + CoA -> 3-oxo-10(S)-hydroxy-octadeca-(6E,8E,12Z)-trienoyl-CoA + acetyl-CoA  (peroxisome)
   Genes: (LOC111649424 or LOC111670018) and acaa1
   Evidence: PMID 7649996

121. HMR_1213, EC 3.1.2.2
   3-oxo-10(S)-hydroxy-octadeca-(6E,8E,12Z)-trienoyl-CoA + H2O -> 3-oxo-10(S)-hydroxy-octadeca-(6E,8E,12Z)-trienoate + CoA + H+  (peroxisome)
   Genes: LOC111668437 or LOC111668423 or acot20 or acot7
   Evidence: PMID 11673457

122. HMR_1245, EC 1.1.1.184
   20-COOH-10,11-dihydro-LTB4 + NADP+ -> 20-COOH-LTB4 + H+ + NADPH  (mitochondria)
   Genes: LOC111647765 or dhrs4 or cbr1 or LOC111655724 or LOC111668680 or LOC111661991 or LOC111663062
   Evidence: PMID 9862787, 8847485

123. HMR_1247
   20-COOH-LTB4 + CoA + FAD + H2O + NAD+ -> 18-COOH-LTB4 + acetyl-CoA + FADH2 + H+ + NADH  (mitochondria)

124. HMR_1249, EC 6.2.1.3
   20-COOH-LTB4 + ATP + CoA <-> 20-CoA-20-oxo-LTB4 + AMP + PPi  (mitochondria)
   Genes: LOC111653979 or ENSSLDG00000001564 or LOC111651836 or ENSSLDG00000003461 or acsl1a or acsbg2 or acsl5 or acsl3b or LOC111667608 or acsl4a or acsbg1
   Evidence: PMID 9784915

125. HMR_1253, EC 1.3.3.6
   20-CoA-20-oxo-LTB4 + O2 -> (18E)-20-oxo-20-CoA-LTB4 + H2O2  (mitochondria)
   Genes: acox1 or acox3
   Evidence: PMID 12054595

126. HMR_1255, EC 4.2.1.17
   (18E)-20-oxo-20-CoA-LTB4 + H2O -> 20-CoA-20-oxo-18r-hydroxy-LTB4  (mitochondria)
   Genes: (ENSSLDG00000001555 or echs1) and ehhadh and hadhab
   Evidence: PMID 12054595

127. HMR_1257, EC 1.1.1.35, 1.1.1.211
   20-CoA-20-oxo-18r-hydroxy-LTB4 + NAD+ -> 18,20-dioxo-20-CoA-LTB4 + H+ + NADH  (mitochondria)
   Genes: hsd17b10 and hadhab and hadh
   Evidence: PMID 12054595

128. HMR_1259, EC 2.3.1.16, 1.1.1.211
   18,20-dioxo-20-CoA-LTB4 + CoA -> 18-CoA-18-oxo-dinor-LTB4 + acetyl-CoA  (mitochondria)
   Genes: acaa2 and hadhb and hadhab
   Evidence: PMID 12054595

129. HMR_1261, EC 3.1.2.2
   18-CoA-18-oxo-dinor-LTB4 + H2O -> CoA + H+ + omega-carboxy-trinor-LTB4  (mitochondria)
   Genes: LOC111668437 or LOC111668423 or acot20 or acot7
   Evidence: PMID 11673457

130. HMR_1246, EC 1.1.1.184
   20-COOH-10,11-dihydro-LTB4 + NADP+ -> 20-COOH-LTB4 + H+ + NADPH  (peroxisome)
   Genes: LOC111647765 or dhrs4 or cbr1 or LOC111655724 or LOC111668680 or LOC111661991 or LOC111663062
   Evidence: PMID 9862787, 8847485

131. HMR_1251, EC 6.2.1.3
   20-COOH-LTB4 + ATP + CoA <-> 20-CoA-20-oxo-LTB4 + AMP + PPi  (peroxisome)
   Genes: LOC111653979 or ENSSLDG00000001564 or LOC111651836 or ENSSLDG00000003461 or acsl1a or acsbg2 or acsl5 or acsl3b or LOC111667608 or acsl4a or acsbg1
   Evidence: PMID 9784915

132. HMR_1254, EC 1.3.3.6
   20-CoA-20-oxo-LTB4 + O2 -> (18E)-20-oxo-20-CoA-LTB4 + H2O2  (peroxisome)
   Genes: acox1 or acox3
   Evidence: PMID 12054595

133. HMR_1256, EC 4.2.1.17
   (18E)-20-oxo-20-CoA-LTB4 + H2O -> 20-CoA-20-oxo-18r-hydroxy-LTB4  (peroxisome)
   Genes: (LOC111650806 or ENSSLDG00000018032) and ehhadh and eci1 and hadhab
   Evidence: PMID 12054595

134. HMR_1258, EC 1.1.1.35, 1.1.1.211
   20-CoA-20-oxo-18r-hydroxy-LTB4 + NAD+ -> 18,20-dioxo-20-CoA-LTB4 + H+ + NADH  (peroxisome)
   Genes: acaa1 and ehhadh and hsd17b4
   Evidence: PMID 12054595

135. HMR_1260, EC 2.3.1.16
   18,20-dioxo-20-CoA-LTB4 + CoA -> 18-CoA-18-oxo-dinor-LTB4 + acetyl-CoA  (peroxisome)
   Genes: (LOC111649424 or LOC111670018) and acaa1
   Evidence: PMID 12054595

136. HMR_1262, EC 3.1.2.2
   18-CoA-18-oxo-dinor-LTB4 + H2O -> CoA + H+ + omega-carboxy-trinor-LTB4  (peroxisome)
   Genes: LOC111668437 or LOC111668423 or acot20 or acot7
   Evidence: PMID 11673457

137. HMR_1250, EC 6.2.1.3
   20-COOH-LTB4 + ATP + CoA <-> 20-CoA-20-oxo-LTB4 + AMP + PPi  (endoplasmic reticulum)
   Genes: LOC111653979 or ENSSLDG00000001564 or LOC111651836 or ENSSLDG00000003461 or acsl1a or acsbg2 or acsl5 or acsl3b or LOC111667608 or acsl4a or acsbg1
   Evidence: PMID 9784915

138. HMR_1265, EC 6.2.1.3
   10,11-dihydro-LTB4-CoA + AMP + PPi <-> 10,11-dihydro-LTB4 + ATP + CoA  (endoplasmic reticulum)
   Genes: LOC111653979 or ENSSLDG00000001564 or LOC111651836 or ENSSLDG00000003461 or acsl1a or acsbg2 or acsl5 or acsl3b or LOC111667608 or acsl4a or acsbg1
   Evidence: PMID 9784915

139. HMR_1235, EC 1.14.13.30
   10,11-dihydro-LTB4 + H+ + NADPH + O2 -> 20-OH-10,11-dihydro-LTB4 + H2O + NADP+  (endoplasmic reticulum)
   Genes: cyp4t8 or cyp4f3 or ENSSLDG00000004743
   Evidence: PMID 9862787, 8244977

140. HMR_1237, EC 1.14.13.30
   20-OH-10,11-dihydro-LTB4 + H+ + NADPH + O2 -> 10,11-dihydro-20-dihydroxy-LTB4 + H2O + NADP+  (endoplasmic reticulum)
   Genes: cyp4t8 or cyp4f3 or ENSSLDG00000004743
   Evidence: PMID 9862787, 8244977

141. HMR_1239, EC 1.14.13.30
   10,11-dihydro-20-dihydroxy-LTB4 + H+ + NADPH + O2 -> 10,11-dihydro-20-trihydroxy-LTB4 + H2O + NADP+  (endoplasmic reticulum)
   Genes: cyp4t8 or cyp4f3 or ENSSLDG00000004743
   Evidence: PMID 9862787, 8244977

142. HMR_1270, EC 1.3.3.6
   10,11-dihydro-LTB4-CoA + O2 -> 5(S),12(R)-dihydroxy-eicosa-2,8-trans-6,14-cis-tetraenoyl-CoA + H2O2  (mitochondria)
   Genes: acox1 or acox3
   Evidence: PMID 11368003, 9862787

143. HMR_1272, EC 4.2.1.17
   5(S),12(R)-dihydroxy-eicosa-2,8-trans-6,14-cis-tetraenoyl-CoA + H2O -> 3(S),5(S),12(R)-trihydroxy-eicosa-8-trans-6,14-cis-trienoyl-CoA  (mitochondria)
   Genes: (ENSSLDG00000001555 or echs1) and ehhadh and hadhab
   Evidence: PMID 11368003, 9862787

144. HMR_1274, EC 1.1.1.35, 1.1.1.211
   3(S),5(S),12(R)-trihydroxy-eicosa-8-trans-6,14-cis-trienoyl-CoA + NAD+ -> 3-oxo-5(S),12(R)-dihydroxy-eicosa-8-trans-6,14-cis-trienoyl-CoA + H+ + NADH  (mitochondria)
   Genes: hsd17b10 and hadhab and hadh
   Evidence: PMID 11368003, 9862787

145. HMR_1276, EC 2.3.1.16, 1.1.1.211
   3-oxo-5(S),12(R)-dihydroxy-eicosa-8-trans-6,14-cis-trienoyl-CoA + CoA -> 3(S),10(R)-OH-octadeca-6-trans-4,12-cis-trienoyl-CoA + acetyl-CoA  (mitochondria)
   Genes: acaa2 and hadhb and hadhab
   Evidence: PMID 9862787, 11368003

146. HMR_1278, EC 3.1.2.2
   3(S),10(R)-OH-octadeca-6-trans-4,12-cis-trienoyl-CoA + H2O -> 3(S),10(R)-OH-octadeca-6-trans-4,12-cis-trienoate + CoA + H+  (mitochondria)
   Genes: LOC111668437 or LOC111668423 or acot20 or acot7
   Evidence: PMID 11673457

147. HMR_1271, EC 1.3.3.6
   10,11-dihydro-LTB4-CoA + O2 -> 5(S),12(R)-dihydroxy-eicosa-2,8-trans-6,14-cis-tetraenoyl-CoA + H2O2  (peroxisome)
   Genes: acox1 or acox3
   Evidence: PMID 11368003, 9862787

148. HMR_1273, EC 4.2.1.17
   5(S),12(R)-dihydroxy-eicosa-2,8-trans-6,14-cis-tetraenoyl-CoA + H2O -> 3(S),5(S),12(R)-trihydroxy-eicosa-8-trans-6,14-cis-trienoyl-CoA  (peroxisome)
   Genes: (LOC111650806 or ENSSLDG00000018032) and ehhadh and eci1 and hadhab
   Evidence: PMID 11368003, 9862787

149. HMR_1275, EC 1.1.1.35, 1.1.1.211
   3(S),5(S),12(R)-trihydroxy-eicosa-8-trans-6,14-cis-trienoyl-CoA + NAD+ -> 3-oxo-5(S),12(R)-dihydroxy-eicosa-8-trans-6,14-cis-trienoyl-CoA + H+ + NADH  (peroxisome)
   Genes: acaa1 and ehhadh and hsd17b4
   Evidence: PMID 11368003, 9862787

150. HMR_1277, EC 2.3.1.16
   3-oxo-5(S),12(R)-dihydroxy-eicosa-8-trans-6,14-cis-trienoyl-CoA + CoA -> 3(S),10(R)-OH-octadeca-6-trans-4,12-cis-trienoyl-CoA + acetyl-CoA  (peroxisome)
   Genes: (LOC111649424 or LOC111670018) and acaa1
   Evidence: PMID 9862787, 11368003

151. HMR_1279, EC 3.1.2.2
   3(S),10(R)-OH-octadeca-6-trans-4,12-cis-trienoyl-CoA + H2O -> 3(S),10(R)-OH-octadeca-6-trans-4,12-cis-trienoate + CoA + H+  (peroxisome)
   Genes: LOC111668437 or LOC111668423 or acot20 or acot7
   Evidence: PMID 11673457

152. HMR_1287, EC 1.14.13.34
   H+ + leukotriene E4 + NADPH + O2 -> 20-hydroxy-LTE4 + H2O + NADP+  (peroxisome)
   Evidence: PMID 12054595

153. HMR_1288, EC 1.1.1.1
   20-hydroxy-LTE4 + NAD+ -> 20-oxo-LTE4 + H+ + NADH  (peroxisome)
   Genes: adhfe1 or ENSSLDG00000005847 or LOC111670222 or LOC111670219 or ENSSLDG00000009420 or LOC111648304
   Evidence: PMID 12054595

154. HMR_1289, EC 1.2.1.3
   20-oxo-LTE4 + H2O + NAD+ -> 20-COOH-LTE4 + 2 H+ + NADH  (peroxisome)
   Genes: LOC111664168 or LOC111665468 or LOC111665465 or aldh3a2b or aldh7a1 or aldh9a1a.1 or aldh9a1b
   Evidence: PMID 12054595

155. HMR_1290, EC 6.2.1.3
   20-COOH-LTE4-CoA + AMP + PPi <-> 20-COOH-LTE4 + ATP + CoA  (peroxisome)
   Genes: LOC111653979 or ENSSLDG00000001564 or LOC111651836 or ENSSLDG00000003461 or acsl1a or acsbg2 or acsl5 or acsl3b or LOC111667608 or acsl4a or acsbg1
   Evidence: PMID 9784915

156. HMR_1291, EC 1.3.3.6
   20-COOH-LTE4-CoA + O2 -> (18E)-20-oxo-20-CoA-LTE4 + H2O2  (peroxisome)
   Genes: acox1 or acox3
   Evidence: PMID 12054595

157. HMR_1292, EC 4.2.1.17
   (18E)-20-oxo-20-CoA-LTE4 + H2O -> 18(R)-hydroxy-20-oxo-20-CoA-LTE4  (peroxisome)
   Genes: (LOC111650806 or ENSSLDG00000018032) and ehhadh and eci1 and hadhab
   Evidence: PMID 12054595

158. HMR_1293, EC 1.1.1.35, 1.1.1.211
   18(R)-hydroxy-20-oxo-20-CoA-LTE4 + NAD+ -> 20-COOH-18-oxo-LTE4-CoA + H+ + NADH  (peroxisome)
   Genes: acaa1 and ehhadh and hsd17b4
   Evidence: PMID 12054595

159. HMR_1294, EC 2.3.1.16
   20-COOH-18-oxo-LTE4-CoA + CoA -> acetyl-CoA + omega-COOH-dinor-LTE4-CoA  (peroxisome)
   Genes: (LOC111649424 or LOC111670018) and acaa1
   Evidence: PMID 12054595

160. HMR_1295, EC 3.1.2.2
   18-COOH-LTE4 + CoA + H+ <-> H2O + omega-COOH-dinor-LTE4-CoA  (peroxisome)
   Genes: LOC111668437 or LOC111668423 or acot20 or acot7
   Evidence: PMID 11673457

161. HMR_1296, EC 1.3.3.6
   O2 + omega-COOH-dinor-LTE4-CoA -> 18-COOH-(16E)-dinor-LTE5-CoA + H2O2  (peroxisome)
   Genes: acox1 or acaa1 or acox3
   Evidence: PMID 12054595

162. HMR_1297, EC 1.3.1.34
   18-COOH-(15E)-dinor-LTE4-CoA + NADP+ <-> 18-COOH-(16E)-dinor-LTE5-CoA + H+ + NADPH  (peroxisome)
   Genes: decr1 or decr2
   Evidence: PMID 12054595

163. HMR_1298, EC 5.3.3.8
   16e-18-oxo-18-CoA-dinor-LTE4 <-> 18-COOH-(15E)-dinor-LTE4-CoA  (peroxisome)
   Genes: (LOC111650806 or ENSSLDG00000018032) and ehhadh and eci1 and hadhab
   Evidence: PMID 12054595

164. HMR_1299, EC 4.2.1.17
   16e-18-oxo-18-CoA-dinor-LTE4 + H2O -> 16(S)-hydroxy-18-oxo-18-CoA-LTE4  (peroxisome)
   Genes: (LOC111650806 or ENSSLDG00000018032) and ehhadh and eci1 and hadhab
   Evidence: PMID 12054595

165. HMR_1300, EC 1.1.1.35, 1.1.1.211
   16(S)-hydroxy-18-oxo-18-CoA-LTE4 + NAD+ -> 16,18-oxo-18-CoA-dinor-LTE4 + H+ + NADH  (peroxisome)
   Genes: acaa1 and ehhadh and hsd17b4
   Evidence: PMID 12054595

166. HMR_1301, EC 2.3.1.16
   16e-18-oxo-18-CoA-dinor-LTE4 + CoA + H2O -> acetyl-CoA + 5 H+ + omega-COOH-tetranor-LTE3-CoA  (peroxisome)
   Genes: (LOC111649424 or LOC111670018) and acaa1

167. HMR_1302, EC 3.1.2.27, 2.3.1.65
   H+ + H2O + omega-COOH-tetranor-LTE3-CoA -> CoA + omega-COOH-tetranor-LTE3  (peroxisome)
   Genes: acot8

168. HMR_1303, EC 1.3.3.6
   3 H+ + O2 + omega-COOH-tetranor-LTE3-CoA -> (13E)-tetranor-16-oxo-16-CoA-LTE4 + H2O2  (peroxisome)
   Genes: acox1 or acox3

169. HMR_1304, EC 3.1.2.2
   (13E)-tetranor-16-oxo-16-CoA-LTE4 + H2O -> (13E)-tetranor-16-carboxy-LTE4 + CoA + H+  (peroxisome)
   Genes: LOC111668437 or LOC111668423 or acot20 or acot7
   Evidence: PMID 11673457